A KEGG organism pathway
Organism: Scylla paramamosain (green mud crab) (Eukaryotes > Animals > other Arthropods > Crustaceans)
Derived from the reference map by orthology, which does not show that the pathway is active here.
Only part of this genome's gene assignments is listed here.

## Genes
Bx42 (135103420): SNW domain-containing protein 1 [K06063]
cyp33 (135102843): peptidyl-prolyl isomerase E (cyclophilin E) [K09564; EC 5.2.1.8]
135101476: peptidyl-prolyl isomerase H (cyclophilin H) [K09567; EC 5.2.1.8]
Prp19 (135091847): pre-mRNA-processing factor 19 [K10599; EC 2.3.2.27]
SmB (135092023): small nuclear ribonucleoprotein B and B' [K11086]
SmD1 (135112601): small nuclear ribonucleoprotein D1 [K11087]
SmD3 (135089125): small nuclear ribonucleoprotein D3 [K11088]
U2A (135111498): U2 small nuclear ribonucleoprotein A' [K11092]
snRNP-U1-70K (135091766): U1 small nuclear ribonucleoprotein 70kDa [K11093]
snf (135093162): U2 small nuclear ribonucleoprotein B'' [K11094]
SmD2 (135096196): small nuclear ribonucleoprotein D2 [K11096]
SmE (135110938): small nuclear ribonucleoprotein E [K11097]
SmF (135093334): small nuclear ribonucleoprotein F [K11098]
135089116: U4/U6.U5 tri-snRNP-associated protein 1 [K11984]
135112796: U6 snRNA-associated Sm-like protein LSm2 [K12621]
135113614: U6 snRNA-associated Sm-like protein LSm4 [K12623]
135090898: U6 snRNA-associated Sm-like protein LSm5 [K12624]
135103824: U6 snRNA-associated Sm-like protein LSm6 [K12625]
LSm7 (135107676): U6 snRNA-associated Sm-like protein LSm7 [K12626]
Cypl (135094908): peptidyl-prolyl cis-trans isomerase-like 1 [K12733; EC 5.2.1.8]
135095768: heterogeneous nuclear ribonucleoprotein A1/A3 [K12741]
Prp5 (135101969): ATP-dependent RNA helicase DDX46/PRP5 [K12811; EC 5.6.2.7]
Hel25E (135096477): ATP-dependent RNA helicase UAP56/SUB2 [K12812; EC 5.6.2.7]
l(2)37Cb (135094971): pre-mRNA-splicing factor ATP-dependent RNA helicase DHX16 [K12813; EC 5.6.2.6]
l(1)G0007 (135091883): pre-mRNA-splicing factor ATP-dependent RNA helicase DHX38/PRP16 [K12815; EC 5.6.2.6]
pea (135110858): ATP-dependent RNA helicase DHX8-like isoform X1 [K12818; EC 5.6.2.6]
Dhx15 (135114739): pre-mRNA-splicing factor ATP-dependent RNA helicase DHX15/PRP43 [K12820; EC 5.6.2.6]
Prp40 (135112651): pre-mRNA-processing factor 40 [K12821]
135111118: transcription elongation regulator 1 [K12824]
Sf3a1 (135103336): splicing factor 3A subunit 1 [K12825]
Sf3a2 (135104169): splicing factor 3A subunit 2 [K12826]
noi (135089182): splicing factor 3A subunit 3 [K12827]
Sf3b1 (135095662): splicing factor 3B subunit 1 [K12828]
Sf3b3 (135090472): splicing factor 3B subunit 3 [K12830]
Spx (135102973): splicing factor 3B subunit 4 [K12831]
Sf3b5 (135101184): splicing factor 3B subunit 5 [K12832]
Sf3b6 (135113736): pre-mRNA branch site protein p14 [K12833]
Phf5a (135089051): PHD finger-like domain-containing protein 5A [K12834]
135110275: ATP-dependent RNA helicase DDX42 [K12835; EC 5.6.2.7]
U2af50 (135114004): splicing factor U2AF 65 kDa subunit [K12837]
Spf30 (135102106): survival of motor neuron-related-splicing factor 30 [K12839]
Spf45 (135115467): splicing factor 45 [K12840]
135101441: calcium homeostasis endoplasmic reticulum protein [K12841]
135107316: U2-associated protein SR140 [K12842]
Prp3 (135093670): U4/U6 small nuclear ribonucleoprotein PRP3 [K12843]
Prp31 (135110571): U4/U6 small nuclear ribonucleoprotein PRP31 [K12844]
hoip (135111149): U4/U6 small nuclear ribonucleoprotein SNU13 [K12845]
ytr (135101936): U4/U6.U5 tri-snRNP-associated protein 3 [K12846]
Usp39 (135090838): U4/U6.U5 tri-snRNP-associated protein 2 [K12847]
135091394: U4/U6.U5 tri-snRNP component SNU23 [K12848]
Prp38 (135107874): pre-mRNA-splicing factor 38A [K12849]
135105714: pre-mRNA-splicing factor 38B [K12850]
135094734: 116 kDa U5 small nuclear ribonucleoprotein component [K12852]
l(3)72Ab (135111753): pre-mRNA-splicing helicase BRR2 [K12854; EC 5.6.2.6]
Prp6 (135090987): pre-mRNA-processing factor 6 [K12855]
Prp8 (135100578): pre-mRNA-processing factor 8 [K12856]
Cdc5 (135096566): pre-mRNA-splicing factor CDC5/CEF1 [K12860]
BCAS2 (135110585): pre-mRNA-splicing factor SPF27 [K12861]
Tango4 (135105011): pleiotropic regulator 1 [K12862]
c12.1 (135104300): protein CWC15 [K12863]
135110351: beta-catenin-like protein 1 [K12864]
PQBP1 (135092135): polyglutamine-binding protein 1 [K12865]
fand (135093554): pre-mRNA-splicing factor SYF1 [K12867]
135089617: pre-mRNA-splicing factor ISY1 [K12870]
135114268: pre-mRNA-splicing factor RBM22/SLT11 [K12872]
l(1)10Bb (135116169): bud site selection protein 31 [K12873]
135113993: intron-binding protein aquarius [K12874]
tsu (135100784): RNA-binding protein 8A [K12876]
mago (135093520): protein mago nashi [K12877]
Hpr1 (135107642): THO complex subunit 1 [K12878]
tho2 (135093857): THO complex subunit 2 [K12879]
tex (135094592): THO complex subunit 3 [K12880]
Ref1 (135090188): THO complex subunit 4 [K12881]
Cbp80 (135115305): nuclear cap-binding protein subunit 1 [K12882]
Cbp20 (135095132): nuclear cap-binding protein subunit 2 [K12883]
SF2 (135105893): serine/arginine-rich splicing factor 1 [K12890]
135096610: serine/arginine-rich splicing factor 2/8 [K12891]
135089837: serine/arginine-rich splicing factor 3 [K12892]
135105115: serine/arginine-rich splicing factor 5-like isoform X1 [K12893]
135093774: ATP-dependent RNA helicase [K13025; EC 5.6.2.7]
135093722: splicing factor 1 [K13095]
135109227: pre-mRNA-splicing factor CWC26 [K13106]
thoc5 (135100453): THO complex subunit 5 [K13174]
thoc7 (135101522): THO complex subunit 7 [K13176]
135100442: splicing factor YJU2 [K28527]

Name of this pathway: Spliceosome - Scylla paramamosain (green mud crab)
KEGG pathway sprm03040
Class: Genetic Information Processing > Transcription

After transcription, eukaryotic mRNA precursors contain protein-coding exons and noncoding introns. In the following splicing, introns are excised and exons are joined by a macromolecular complex, the spliceosome. The standard spliceosome is made up of five small nuclear ribonucleoproteins (snRNPs), U1, U2, U4, U5, and U6 snRNPs, and several spliceosome-associated proteins (SAPs). Spliceosomes are not a simple stable complex, but a dynamic family of particles that assemble on the mRNA precursor and help fold it into a conformation that allows transesterification to proceed. Various spliceosome forms (e.g. A-, B- and C-complexes) have been identified.
